Predicted complex ACSBG1-ANKRD50-CXorf66
Organism: Homo sapiens
Complex Portal accession: CPX-17025

Components:
- CXorf66 (Uncharacterized protein CXorf66, UniProt Q5JRM2)
- ACSBG1 (Long-chain-fatty-acid--CoA ligase ACSBG1, UniProt Q96GR2)
- ANKRD50 (Ankyrin repeat domain-containing protein 50, UniProt Q9ULJ7)

hu.MAP: huMAP3_14526.1
Evidence: machine learning method evidence used in automatic assertion (ECO:0008004)